Riboflavin metabolism in Zinderia insecticola (strain CARI)
Subsystem of Path2Models BMID000000141075, a genome-scale metabolic model of Zinderia insecticola (strain CARI). It holds 5 reactions and 4 genes.
The model assigns no subsystems; reactions are grouped by the KEGG pathway of their KEGG reaction, so a group may be only a fragment of its pathway. Arrows are two-way because the pipeline did not curate directions.

1. GTP 7,8-8,9-dihydrolase (diphosphate-forming) (MNXR2835_i), EC 3.5.4.25
   3 H2O + GTP <-> 2 H(+) + diphosphate(3-) + formate + 2,5-diamino-4-hydroxy-6-(5-phosphonatoribosylamino)pyrimidine(3-)  (intracellular)
   Genes: ZICARI_166

2. 2,5-Diamino-6-hydroxy-4-(5-phosphoribosylamino)-pyrimidine 2-aminohydrolase (MNXR1583_i), EC 3.5.4.26
   H(+) + H2O + 2,5-diamino-4-hydroxy-6-(5-phosphonatoribosylamino)pyrimidine(3-) <-> NH4(+) + 5-amino-6-(5-phospho-D-ribosylamino)uracil  (intracellular)
   Genes: ZICARI_011

3. 5-amino-6-(5-phosphoribitylamino)uracil:NADP+ 1'-oxidoreductase (MNXR745_i), EC 1.1.1.193
   H(+) + 5-amino-6-(5-phospho-D-ribosylamino)uracil + NADPH <-> 5-amino-6-(5-phospho-D-ribitylamino)uracil + NADP(+)  (intracellular)
   Genes: ZICARI_011

4. 5-amino-6-(D-ribitylamino)uracil butanedionetransferase (MNXR55878_i), EC 2.5.1.78, 2.5.1.9
   H(+) + 6,7-dimethyl-8-(1-D-ribityl)lumazine + 2 H2O + phosphate <-> H(+) + 1-deoxy-L-glycero-tetrulose 4-phosphate + 5-amino-6-(D-ribitylamino)uracil  (intracellular)
   Genes: ZICARI_015

5. 6,7-Dimethyl-8-(1-D-ribityl)lumazine:6,7-dimethyl-8-(1-D-ribityl)lumazine 2,3-butanediyltransferase (MNXR4584_i), EC 2.5.1.9
   H(+) + riboflavin + 5-amino-6-(D-ribitylamino)uracil <-> H(+) + 2 6,7-dimethyl-8-(1-D-ribityl)lumazine  (intracellular)
   Genes: ZICARI_010